A KEGG organism pathway
Organism: Francisella hispaniensis 3523 (Prokaryotes > Bacteria > other Gammaproteobacteria > Francisella)
Projected from a reference pathway through KEGG orthologs, so not all of it need apply to this organism.

## Reactions
* L-Tyrosine <=> 3-(4-Hydroxyphenyl)pyruvate. L-Tyrosine + 2-Oxoglutarate <=> 3-(4-Hydroxyphenyl)pyruvate + L-Glutamate (R00734, EC 2.6.1.1). Catalysed by aspartate aminotransferase: FN3523_0375, FN3523_1181, FN3523_1792.
* Succinate semialdehyde => Succinate. Succinate semialdehyde + NAD+ + H2O <=> Succinate + NADH + H+ (R00713, EC 1.2.1.16). Catalysed by succinate-semialdehyde dehydrogenase / glutarate-semialdehyde dehydrogenase: FN3523_0112.
* Succinate semialdehyde => Succinate. Succinate semialdehyde + NADP+ + H2O <=> Succinate + NADPH + H+ (R00714, EC 1.2.1.16, 1.2.1.79). Catalysed by succinate-semialdehyde dehydrogenase / glutarate-semialdehyde dehydrogenase: FN3523_0112.
* 3,4-Dihydroxyphenylethyleneglycol <=> 3,4-Dihydroxymandelaldehyde. 3,4-Dihydroxyphenylethyleneglycol + NAD+ <=> 3,4-Dihydroxymandelaldehyde + NADH + H+ (R04880, EC 1.1.1.1). Catalysed by S-(hydroxymethyl)glutathione dehydrogenase / alcohol dehydrogenase: FN3523_0374.

The pathway described above: Tyrosine metabolism - Francisella hispaniensis 3523
KEGG pathway fcn00350
Class: Metabolism > Amino acid metabolism
